Organism: Casuarius casuarius. Proteins placed by automatic annotation (unreviewed entries).

Member: hyaluronan synthase (EC 2.4.1.212). Genes: Has2 (CASCAS_R05372, A0A7K8N5S6)
  [hyaluronan](n) + UDP-N-acetyl-alpha-D-glucosamine = N-acetyl-beta-D-glucosaminyl-(1->4)-[hyaluronan](n) + UDP + H(+) [RHEA:20465]
  N-acetyl-beta-D-glucosaminyl-(1->4)-[hyaluronan](n) + UDP-alpha-D-glucuronate = [hyaluronan](n+1) + UDP + H(+) [RHEA:12528]

Pathway: hyaluronan biosynthesis (glycan biosynthesis) in Casuarius casuarius.
